# Terpenoid backbone biosynthesis - Brachybacterium huguangmaarense
KEGG pathway bhq00900
Organism: Brachybacterium huguangmaarense (Prokaryotes > Bacteria > Actinomycetota > Brachybacterium)
Genes are placed on KEGG's reference pathway by orthology. The organism may not use every step.
Class: Metabolism > Metabolism of terpenoids and polyketides

[C5 isoprenoid biosynthesis, non-mevalonate pathway (module M00096, complete in this genome)]
1) D-Glyceraldehyde 3-phosphate + Pyruvate <=> 1-Deoxy-D-xylulose 5-phosphate. Pyruvate + D-Glyceraldehyde 3-phosphate <=> 1-Deoxy-D-xylulose 5-phosphate + CO2 (R05636, EC 2.2.1.7). Catalysed by 1-deoxy-D-xylulose-5-phosphate synthase: BRM3_12780.
2) 1-Deoxy-D-xylulose 5-phosphate => 2-C-Methyl-D-erythritol 4-phosphate. 2-C-Methyl-D-erythritol 4-phosphate + NADP+ <=> 1-Deoxy-D-xylulose 5-phosphate + NADPH + H+ (R05688, EC 1.1.1.267). Catalysed by 1-deoxy-D-xylulose-5-phosphate reductoisomerase: dxr (BRM3_07560).
3) 2-C-Methyl-D-erythritol 4-phosphate => 4-(Cytidine 5'-diphospho)-2-C-methyl-D-erythritol. 2-C-Methyl-D-erythritol 4-phosphate + CTP <=> 4-(Cytidine 5'-diphospho)-2-C-methyl-D-erythritol + Diphosphate (R05633, EC 2.7.7.60). Catalysed by 2-C-methyl-D-erythritol 4-phosphate cytidylyltransferase: BRM3_07000.
4) 4-(Cytidine 5'-diphospho)-2-C-methyl-D-erythritol => 2-Phospho-4-(cytidine 5'-diphospho)-2-C-methyl-D-erythritol. 4-(Cytidine 5'-diphospho)-2-C-methyl-D-erythritol + ATP <=> 2-Phospho-4-(cytidine 5'-diphospho)-2-C-methyl-D-erythritol + ADP (R05634, EC 2.7.1.148). Catalysed by 4-diphosphocytidyl-2-C-methyl-D-erythritol kinase: BRM3_13490.
5) 2-Phospho-4-(cytidine 5'-diphospho)-2-C-methyl-D-erythritol => 2-C-Methyl-D-erythritol 2,4-cyclodiphosphate. 2-Phospho-4-(cytidine 5'-diphospho)-2-C-methyl-D-erythritol <=> 2-C-Methyl-D-erythritol 2,4-cyclodiphosphate + CMP (R05637, EC 4.6.1.12). Catalysed by 2-C-methyl-D-erythritol 2,4-cyclodiphosphate synthase: ispF (BRM3_06990).
6) 2-C-Methyl-D-erythritol 2,4-cyclodiphosphate => 1-Hydroxy-2-methyl-2-butenyl 4-diphosphate. 2-C-Methyl-D-erythritol 2,4-cyclodiphosphate + 2 Reduced ferredoxin <=> 1-Hydroxy-2-methyl-2-butenyl 4-diphosphate + H2O + 2 Oxidized ferredoxin (R08689, EC 1.17.7.1). Catalysed by (E)-4-hydroxy-3-methylbut-2-enyl-diphosphate synthase: ispG (BRM3_07570). Alternatively: 1-Hydroxy-2-methyl-2-butenyl 4-diphosphate + H2O + Oxidized flavodoxin <=> 2-C-Methyl-D-erythritol 2,4-cyclodiphosphate + Reduced flavodoxin (R10859, EC 1.17.7.3). Catalysed by (E)-4-hydroxy-3-methylbut-2-enyl-diphosphate synthase: ispG.
7) 1-Hydroxy-2-methyl-2-butenyl 4-diphosphate => Isopentenyl diphosphate. 1-Hydroxy-2-methyl-2-butenyl 4-diphosphate + 2 Reduced ferredoxin + 2 H+ <=> Isopentenyl diphosphate + 2 Oxidized ferredoxin + H2O (R05884, EC 1.17.7.4). Catalysed by 4-hydroxy-3-methylbut-2-en-1-yl diphosphate reductase: BRM3_00305.
8) Isopentenyl diphosphate <=> Dimethylallyl diphosphate (R01123, EC 5.3.3.2). Catalysed by isopentenyl-diphosphate Delta-isomerase: idi (BRM3_09190).

[C10-C20 isoprenoid biosynthesis, bacteria (module M00364, complete in this genome)]
1) Dimethylallyl diphosphate + Isopentenyl diphosphate => Geranyl diphosphate. Dimethylallyl diphosphate + Isopentenyl diphosphate <=> Diphosphate + Geranyl diphosphate (R01658, EC 2.5.1.1). Catalysed by geranylgeranyl diphosphate synthase, type I: BRM3_12915; geranylgeranyl diphosphate synthase, type II: BRM3_09220.
2) Geranyl diphosphate + Isopentenyl diphosphate => trans,trans-Farnesyl diphosphate. Geranyl diphosphate + Isopentenyl diphosphate <=> Diphosphate + trans,trans-Farnesyl diphosphate (R02003, EC 2.5.1.10). Catalysed by geranylgeranyl diphosphate synthase, type I: BRM3_12915; geranylgeranyl diphosphate synthase, type II: BRM3_09220.
3) trans,trans-Farnesyl diphosphate + Isopentenyl diphosphate => Geranylgeranyl diphosphate. trans,trans-Farnesyl diphosphate + Isopentenyl diphosphate <=> Diphosphate + Geranylgeranyl diphosphate (R02061, EC 2.5.1.29). Catalysed by geranylgeranyl diphosphate synthase, type I: BRM3_12915; geranylgeranyl diphosphate synthase, type II: BRM3_09220.

[Further reactions]
* Acetyl-CoA <=> Acetoacetyl-CoA. 2 Acetyl-CoA <=> CoA + Acetoacetyl-CoA (R00238, EC 2.3.1.9). Catalysed by acetyl-CoA C-acetyltransferase: BRM3_04760, BRM3_00540.
* Geranyl diphosphate + Isopentenyl diphosphate => 2-cis,6-trans-Farnesyl diphosphate. Geranyl diphosphate + Isopentenyl diphosphate <=> 2-cis,6-trans-Farnesyl diphosphate + Diphosphate (R08528, EC 2.5.1.68). Catalysed by short-chain Z-isoprenyl diphosphate synthase: BRM3_00345.
* 1-Hydroxy-2-methyl-2-butenyl 4-diphosphate => Dimethylallyl diphosphate. Dimethylallyl diphosphate + 2 Oxidized ferredoxin + H2O <=> 1-Hydroxy-2-methyl-2-butenyl 4-diphosphate + 2 Reduced ferredoxin + 2 H+ (R08210, EC 1.17.7.4). Catalysed by 4-hydroxy-3-methylbut-2-en-1-yl diphosphate reductase: BRM3_00305.
* trans,trans-Farnesyl diphosphate => di-trans,poly-cis-Undecaprenyl diphosphate. trans,trans-Farnesyl diphosphate + 8 Isopentenyl diphosphate <=> di-trans,poly-cis-Undecaprenyl diphosphate + 8 Diphosphate (R06447, EC 2.5.1.31). Catalysed by undecaprenyl diphosphate synthase: BRM3_11220.

[Modules complete in this genome]
* C10-C20 isoprenoid biosynthesis, bacteria (M00364)
* C10-C20 isoprenoid biosynthesis, archaea (M00365)
* C5 isoprenoid biosynthesis, non-mevalonate pathway (M00096)
